# Lipoic acid metabolism - Colossoma macropomum (tambaqui)
KEGG pathway cmao00785
Organism: Colossoma macropomum (tambaqui) (Eukaryotes > Animals > Fishes > Characiformes)
Genes are placed on KEGG's reference pathway by orthology. The organism may not use every step.
Class: Metabolism > Metabolism of cofactors and vitamins

Pyruvate oxidation, pyruvate => acetyl-CoA (module M00307, complete in this genome)
(1) Pyruvate + Thiamin diphosphate => 2-(alpha-Hydroxyethyl)thiamine diphosphate. Pyruvate + Thiamin diphosphate <=> 2-(alpha-Hydroxyethyl)thiamine diphosphate + CO2 (R00014, EC 1.2.4.1). Catalysed by pyruvate dehydrogenase E1 component subunit alpha: pdha1b (118799028), pdha1a (118814924); pyruvate dehydrogenase E1 component subunit beta: pdhb (118799700).
(2) 2-(alpha-Hydroxyethyl)thiamine diphosphate + Enzyme N6-(lipoyl)lysine <=> [Dihydrolipoyllysine-residue acetyltransferase] S-acetyldihydrolipoyllysine + Thiamin diphosphate (R03270, EC 1.2.4.1). Catalysed by pyruvate dehydrogenase E1 component subunit alpha: pdha1b, pdha1a; pyruvate dehydrogenase E1 component subunit beta: pdhb.
(3) [Dihydrolipoyllysine-residue acetyltransferase] S-acetyldihydrolipoyllysine => Acetyl-CoA + Enzyme N6-(dihydrolipoyl)lysine. Acetyl-CoA + Enzyme N6-(dihydrolipoyl)lysine <=> CoA + [Dihydrolipoyllysine-residue acetyltransferase] S-acetyldihydrolipoyllysine (R02569, EC 2.3.1.12). Catalysed by pyruvate dehydrogenase E2 component (dihydrolipoyllysine-residue acetyltransferase): dlat (118819965).
Alternative to steps 1-3: Pyruvate => Acetyl-CoA. Pyruvate + CoA + NAD+ <=> Acetyl-CoA + CO2 + NADH + H+ (R00209, EC 1.2.1.104). Catalysed by pyruvate dehydrogenase E1 component subunit alpha: pdha1b, pdha1a; pyruvate dehydrogenase E1 component subunit beta: pdhb; dihydrolipoyl dehydrogenase: dldh (118811721); pyruvate dehydrogenase E2 component (dihydrolipoyllysine-residue acetyltransferase): dlat.
(4) Enzyme N6-(dihydrolipoyl)lysine <=> Enzyme N6-(lipoyl)lysine. Enzyme N6-(dihydrolipoyl)lysine + NAD+ <=> Enzyme N6-(lipoyl)lysine + NADH + H+ (R07618, EC 1.8.1.4). Catalysed by dihydrolipoyl dehydrogenase: dldh.

Glycine cleavage system (module M00621, complete in this genome)
(1) Glycine + Lipoylprotein <=> [Protein]-S8-aminomethyldihydrolipoyllysine + CO2 (R03425, EC 1.4.4.2). Catalysed by glycine cleavage system P protein (glycine dehydrogenase): gldc (118826940).
(2) [Protein]-S8-aminomethyldihydrolipoyllysine + Tetrahydrofolate <=> Dihydrolipoylprotein + 5,10-Methylenetetrahydrofolate + Ammonia (R04125, EC 2.1.2.10). Catalysed by glycine cleavage system T protein (aminomethyltransferase): amt (118813671).
(3) Dihydrolipoylprotein <=> Lipoylprotein. Dihydrolipoylprotein + NAD+ <=> Lipoylprotein + NADH + H+ (R03815, EC 1.8.1.4). Catalysed by dihydrolipoyl dehydrogenase: dldh.
(4) From the substrate of step 2: Glycine + Tetrahydrofolate => Ammonia + 5,10-Methylenetetrahydrofolate. Glycine + Tetrahydrofolate + NAD+ <=> 5,10-Methylenetetrahydrofolate + Ammonia + CO2 + NADH + H+ (R01221, EC 1.4.1.27). Catalysed by glycine cleavage system P protein (glycine dehydrogenase): gldc; dihydrolipoyl dehydrogenase: dldh; glycine cleavage system T protein (aminomethyltransferase): amt; glycine cleavage system H protein: gcsha (118817710), gcshb (118819382).

Lipoic acid biosynthesis, animals and bacteria, octanoyl-ACP => dihydrolipoyl-H => dihydrolipoyl-E2 (module M00883, complete in this genome)
(1) Octanoyl-[acp] => [Glycine cleavage system H]-N6-octanoyl-L-lysine. Octanoyl-[acp] + Glycine cleavage system H <=> [Glycine cleavage system H]-N6-octanoyl-L-lysine + Acyl-carrier protein (R12428, EC 2.3.1.181). Catalysed by lipoyl(octanoyl) transferase 2: lipt2 (118802503).
(2) [Glycine cleavage system H]-N6-octanoyl-L-lysine => Dihydrolipoylprotein. [Glycine cleavage system H]-N6-octanoyl-L-lysine + [Fe-S] cluster scaffold protein carrying a [4Fe-4S]2+ cluster + 2 S-Adenosyl-L-methionine + 2 Reduced [2Fe-2S] ferredoxin + 8 H+ <=> Dihydrolipoylprotein + [Fe-S] cluster scaffold protein + 2 Hydrogen sulfide + 4 Fe2+ + 2 L-Methionine + 2 5'-Deoxyadenosine + 2 Oxidized [2Fe-2S] ferredoxin (R12424, EC 2.8.1.8). Catalysed by lipoyl synthase: lias (118816598).
(3) Dihydrolipoylprotein => Enzyme N6-(dihydrolipoyl)lysine. Dihydrolipoylprotein + Lipoyl-carrier protein E2 <=> Glycine cleavage system H + Enzyme N6-(dihydrolipoyl)lysine (R12432, EC 2.3.1.204). Catalysed by lipoyltransferase 1: lipt1 (118802978).

Lipoic acid biosynthesis, plants and bacteria, octanoyl-ACP => dihydrolipoyl-E2/H (module M00881, partly present)
(1) Octanoyl-[acp] => [Lipoyl-carrier protein E2]-N6-octanoyl-L-lysine. Octanoyl-[acp] + Lipoyl-carrier protein E2 <=> [Lipoyl-carrier protein E2]-N6-octanoyl-L-lysine + Acyl-carrier protein (R12427, EC 2.3.1.181). Catalysed by lipoyltransferase 1: lipt1.
(2) [Lipoyl-carrier protein E2]-N6-octanoyl-L-lysine => Enzyme N6-(dihydrolipoyl)lysine. [Lipoyl-carrier protein E2]-N6-octanoyl-L-lysine + [Fe-S] cluster scaffold protein carrying a [4Fe-4S]2+ cluster + 2 S-Adenosyl-L-methionine + 2 Reduced [2Fe-2S] ferredoxin + 8 H+ <=> Enzyme N6-(dihydrolipoyl)lysine + [Fe-S] cluster scaffold protein + 2 Hydrogen sulfide + 4 Fe2+ + 2 L-Methionine + 2 5'-Deoxyadenosine + 2 Oxidized [2Fe-2S] ferredoxin (R12423, EC 2.8.1.8). Catalysed by lipoyl synthase: lias.
(3) From the substrate of step 1: Octanoyl-[acp] => [Glycine cleavage system H]-N6-octanoyl-L-lysine. Reaction R12428 (lipt2), as in step 1 of module M00883.
(4) [Glycine cleavage system H]-N6-octanoyl-L-lysine => Dihydrolipoylprotein. Reaction R12424 (lias), as in step 2 of module M00883.

Further reactions
Links Enzyme N6-(dihydrolipoyl)lysine + 2-Methylpropanoyl-CoA and [Dihydrolipoyllysine-residue (2-methylpropanoyl)transferase] S-(2-methylpropanoyl)dihydrolipoyllysine. 2-Methylpropanoyl-CoA + Enzyme N6-(dihydrolipoyl)lysine <=> CoA + [Dihydrolipoyllysine-residue (2-methylpropanoyl)transferase] S-(2-methylpropanoyl)dihydrolipoyllysine (R02662, EC 2.3.1.168). Catalysed by 2-oxoisovalerate dehydrogenase E2 component (dihydrolipoyl transacylase): dbt (118819355), 118825917.
Links Enzyme N6-(dihydrolipoyl)lysine + (S)-2-Methylbutanoyl-CoA and [Dihydrolipoyllysine-residue (2-methylpropanoyl)transferase] S-(2-methylbutanoyl)dihydrolipoyllysine. (S)-2-Methylbutanoyl-CoA + Enzyme N6-(dihydrolipoyl)lysine <=> CoA + [Dihydrolipoyllysine-residue (2-methylpropanoyl)transferase] S-(2-methylbutanoyl)dihydrolipoyllysine (R03174, EC 2.3.1.168). Catalysed by 2-oxoisovalerate dehydrogenase E2 component (dihydrolipoyl transacylase): dbt, 118825917.
Links Enzyme N6-(dihydrolipoyl)lysine + 3-Methylbutanoyl-CoA and [Dihydrolipoyllysine-residue (2-methylpropanoyl)transferase] S-(3-methylbutanoyl)dihydrolipoyllysine. 3-Methylbutanoyl-CoA + Enzyme N6-(dihydrolipoyl)lysine <=> CoA + [Dihydrolipoyllysine-residue (2-methylpropanoyl)transferase] S-(3-methylbutanoyl)dihydrolipoyllysine (R04097, EC 2.3.1.168). Catalysed by 2-oxoisovalerate dehydrogenase E2 component (dihydrolipoyl transacylase): dbt, 118825917.
2-Oxoglutarate + Thiamin diphosphate => 3-Carboxy-1-hydroxypropyl-ThPP. 2-Oxoglutarate + Thiamin diphosphate <=> 3-Carboxy-1-hydroxypropyl-ThPP + CO2 (R00621, EC 1.2.4.2). Catalysed by 2-oxoglutarate dehydrogenase E1 component: ogdhl (118810456), ogdha (118813104), ogdhb (118824640).
3-Carboxy-1-hydroxypropyl-ThPP + Enzyme N6-(lipoyl)lysine <=> [Dihydrolipoyllysine-residue succinyltransferase] S-succinyldihydrolipoyllysine + Thiamin diphosphate (R03316, EC 1.2.4.2). Catalysed by 2-oxoglutarate dehydrogenase E1 component: ogdhl, ogdha, ogdhb.
Links Thiamin diphosphate + 3-Methyl-2-oxobutanoic acid and 2-Methyl-1-hydroxypropyl-ThPP. 3-Methyl-2-oxobutanoic acid + Thiamin diphosphate <=> 2-Methyl-1-hydroxypropyl-ThPP + CO2 (R07599, EC 1.2.4.4). Catalysed by 2-oxoisovalerate dehydrogenase E1 component subunit alpha: bckdha (118818076); 2-oxoisovalerate dehydrogenase E1 component subunit beta: bckdhb (118820051).
Links 2-Methyl-1-hydroxypropyl-ThPP + Enzyme N6-(lipoyl)lysine and Thiamin diphosphate + [Dihydrolipoyllysine-residue (2-methylpropanoyl)transferase] S-(2-methylpropanoyl)dihydrolipoyllysine. 2-Methyl-1-hydroxypropyl-ThPP + Enzyme N6-(lipoyl)lysine <=> [Dihydrolipoyllysine-residue (2-methylpropanoyl)transferase] S-(2-methylpropanoyl)dihydrolipoyllysine + Thiamin diphosphate (R07600, EC 1.2.4.4). Catalysed by 2-oxoisovalerate dehydrogenase E1 component subunit alpha: bckdha; 2-oxoisovalerate dehydrogenase E1 component subunit beta: bckdhb.
Links Thiamin diphosphate + 4-Methyl-2-oxopentanoate and 3-Methyl-1-hydroxybutyl-ThPP. 4-Methyl-2-oxopentanoate + Thiamin diphosphate <=> 3-Methyl-1-hydroxybutyl-ThPP + CO2 (R07601, EC 1.2.4.4). Catalysed by 2-oxoisovalerate dehydrogenase E1 component subunit alpha: bckdha; 2-oxoisovalerate dehydrogenase E1 component subunit beta: bckdhb.
Links 3-Methyl-1-hydroxybutyl-ThPP + Enzyme N6-(lipoyl)lysine and Thiamin diphosphate + [Dihydrolipoyllysine-residue (2-methylpropanoyl)transferase] S-(3-methylbutanoyl)dihydrolipoyllysine. 3-Methyl-1-hydroxybutyl-ThPP + Enzyme N6-(lipoyl)lysine <=> [Dihydrolipoyllysine-residue (2-methylpropanoyl)transferase] S-(3-methylbutanoyl)dihydrolipoyllysine + Thiamin diphosphate (R07602, EC 1.2.4.4). Catalysed by 2-oxoisovalerate dehydrogenase E1 component subunit alpha: bckdha; 2-oxoisovalerate dehydrogenase E1 component subunit beta: bckdhb.
Links Thiamin diphosphate + (S)-3-Methyl-2-oxopentanoic acid and 2-Methyl-1-hydroxybutyl-ThPP. (S)-3-Methyl-2-oxopentanoic acid + Thiamin diphosphate <=> 2-Methyl-1-hydroxybutyl-ThPP + CO2 (R07603, EC 1.2.4.4). Catalysed by 2-oxoisovalerate dehydrogenase E1 component subunit alpha: bckdha; 2-oxoisovalerate dehydrogenase E1 component subunit beta: bckdhb.
Links 2-Methyl-1-hydroxybutyl-ThPP + Enzyme N6-(lipoyl)lysine and Thiamin diphosphate + [Dihydrolipoyllysine-residue (2-methylpropanoyl)transferase] S-(2-methylbutanoyl)dihydrolipoyllysine. 2-Methyl-1-hydroxybutyl-ThPP + Enzyme N6-(lipoyl)lysine <=> [Dihydrolipoyllysine-residue (2-methylpropanoyl)transferase] S-(2-methylbutanoyl)dihydrolipoyllysine + Thiamin diphosphate (R07604, EC 1.2.4.4). Catalysed by 2-oxoisovalerate dehydrogenase E1 component subunit alpha: bckdha; 2-oxoisovalerate dehydrogenase E1 component subunit beta: bckdhb.
Thiamin diphosphate + 2-Oxoadipate => 4-Carboxy-1-hydroxybutyryl-ThPP. 2-Oxoadipate + Thiamin diphosphate <=> 4-Carboxy-1-hydroxybutyryl-ThPP + CO2 (R13166, EC 1.2.4.-). Catalysed by 2-oxoadipate dehydrogenase E1 component: dhtkd1 (118811883).
4-Carboxy-1-hydroxybutyryl-ThPP + Enzyme N6-(lipoyl)lysine <=> [Dihydrolipoyllysine-residue succinyltransferase] S-glutaryldihydrolipoyllysine + Thiamin diphosphate (R13167, EC 1.2.4.-). Catalysed by 2-oxoadipate dehydrogenase E1 component: dhtkd1.
[Dihydrolipoyllysine-residue succinyltransferase] S-glutaryldihydrolipoyllysine => Enzyme N6-(dihydrolipoyl)lysine + Glutaryl-CoA. Glutaryl-CoA + Enzyme N6-(dihydrolipoyl)lysine <=> CoA + [Dihydrolipoyllysine-residue succinyltransferase] S-glutaryldihydrolipoyllysine (R02571, EC 2.3.1.61). Catalysed by 2-oxoglutarate dehydrogenase E2 component (dihydrolipoamide succinyltransferase): dlst (118823172).
[Dihydrolipoyllysine-residue succinyltransferase] S-succinyldihydrolipoyllysine => Succinyl-CoA + Enzyme N6-(dihydrolipoyl)lysine. Succinyl-CoA + Enzyme N6-(dihydrolipoyl)lysine <=> CoA + [Dihydrolipoyllysine-residue succinyltransferase] S-succinyldihydrolipoyllysine (R02570, EC 2.3.1.61). Catalysed by 2-oxoglutarate dehydrogenase E2 component (dihydrolipoamide succinyltransferase): dlst.
Lipoyl-AMP => Enzyme N6-(lipoyl)lysine. Lipoyl-AMP + Lipoyl-carrier protein E2 <=> Enzyme N6-(lipoyl)lysine + AMP (R12450). Catalysed by lipoyltransferase 1: lipt1.

Modules complete in this genome
Glycine cleavage system (M00621)
Pyruvate oxidation, pyruvate => acetyl-CoA (M00307)
Lipoic acid biosynthesis, eukaryotes, octanoyl-ACP => dihydrolipoyl-H (M00882)
Lipoic acid biosynthesis, animals and bacteria, octanoyl-ACP => dihydrolipoyl-H => dihydrolipoyl-E2 (M00883)
